A KEGG organism pathway
Organism: Pectobacterium versatile (Prokaryotes > Bacteria > Enterobacteria > Pectobacterium)
Genes are placed on KEGG's reference pathway by orthology. The organism may not use every step.

[Genes]
* icdA (OA04_23900): Isocitrate dehydrogenase [K00031; EC 1.1.1.42]
* fadD (OA04_23250): long-chain-fatty-acid--CoA ligase [K01897; EC 6.2.1.3]
* lcfH (OA04_38720): putative long-chain-fatty-acid--CoA ligase [K01897; EC 6.2.1.3]
* nudC (OA04_02640): NADH pyrophosphatase [K03426; EC 3.6.1.22]
* sodA (OA04_01040): superoxide dismutase [K04564; EC 1.15.1.1]
* sodC (OA04_21730): copper-zinc superoxide dismutase [K04565; EC 1.15.1.1]

This pathway is Peroxisome - Pectobacterium versatile.
KEGG pathway pvz04146
Class: Cellular Processes > Transport and catabolism
